Alanine, aspartate and glutamate metabolism - Thermococcus onnurineus
KEGG pathway ton00250
Organism: Thermococcus onnurineus (Prokaryotes > Archaea > Methanobacteriota > Thermococcus)
Genes are placed on KEGG's reference pathway by orthology. The organism may not use every step.
Class: Metabolism > Amino acid metabolism

Reactions:
* 4-Aminobutanoate <=> Succinate semialdehyde. 4-Aminobutanoate + 2-Oxoglutarate <=> Succinate semialdehyde + L-Glutamate (R01648, EC 2.6.1.19). Catalysed by 4-aminobutyrate aminotransferase: TON_0483, TON_1605.
* L-Glutamate <=> Ammonia + 2-Oxoglutarate. L-Glutamate + NAD+ + H2O <=> 2-Oxoglutarate + Ammonia + NADH + H+ (R00243, EC 1.4.1.3). Catalysed by glutamate dehydrogenase (NAD(P)+): TON_0157.
* L-Glutamate <=> Ammonia + 2-Oxoglutarate. L-Glutamate + NADP+ + H2O <=> 2-Oxoglutarate + Ammonia + NADPH + H+ (R00248, EC 1.4.1.13, 1.4.1.3). Catalysed by glutamate dehydrogenase (NAD(P)+): TON_0157; glutamate synthase (NADPH) small chain: TON_1336, TON_1376, TON_0702, TON_0542.
* L-Glutamine + 2-Oxoglutarate => L-Glutamate. 2 L-Glutamate + NADP+ <=> L-Glutamine + 2-Oxoglutarate + NADPH + H+ (R00114, EC 1.4.1.13). Catalysed by glutamate synthase (NADPH) small chain: TON_1336, TON_1376, TON_0702, TON_0542.
* L-Glutamate => L-Glutamine. ATP + L-Glutamate + Ammonia <=> ADP + Orthophosphate + L-Glutamine (R00253, EC 6.3.1.2). Catalysed by glutamine synthetase: TON_1772.
* L-Glutamine => D-Glucosamine 6-phosphate. L-Glutamine + D-Fructose 6-phosphate <=> L-Glutamate + D-Glucosamine 6-phosphate (R00768, EC 2.6.1.16). Catalysed by glutamine---fructose-6-phosphate transaminase (isomerizing): TON_0774.
* L-Alanine <=> Pyruvate. L-Alanine + 2-Oxoglutarate <=> Pyruvate + L-Glutamate (R00258, EC 2.6.1.2). Catalysed by alanine-synthesizing transaminase: TON_0231.
* L-Alanine => Pyruvate. L-Alanine + Glyoxylate <=> Pyruvate + Glycine (R00369, EC 2.6.1.-). Catalysed by glyoxylate aminotransferase: TON_0231.
* L-Aspartate <=> Oxaloacetate. L-Aspartate + 2-Oxoglutarate <=> Oxaloacetate + L-Glutamate (R00355, EC 2.6.1.1). Catalysed by aspartate aminotransferase: TON_1259, TON_1141.
* L-Aspartate => Oxaloacetate. L-Aspartate + H2O + Oxygen <=> Oxaloacetate + Ammonia + Hydrogen peroxide (R00357, EC 1.4.3.16). Catalysed by L-aspartate oxidase: TON_1885.
* L-Asparagine => L-Aspartate. L-Asparagine + H2O <=> L-Aspartate + Ammonia (R00485, EC 3.5.1.1). Catalysed by L-asparaginase / beta-aspartyl-peptidase: TON_1392.
* L-Aspartate <=> D-Aspartate (R00491, EC 5.1.1.13). Catalysed by aspartate racemase: TON_0669, TON_0801.
* L-Aspartate <=> L-Asparagine. ATP + L-Aspartate + L-Glutamine + H2O <=> AMP + Diphosphate + L-Asparagine + L-Glutamate (R00578, EC 6.3.5.4). Catalysed by asparagine synthase (glutamine-hydrolysing): TON_1083.
* L-Aspartate => N6-(1,2-Dicarboxyethyl)-AMP. GTP + IMP + L-Aspartate <=> GDP + Orthophosphate + N6-(1,2-Dicarboxyethyl)-AMP (R01135, EC 6.3.4.4). Catalysed by adenylosuccinate synthase: TON_0911.
* N6-(1,2-Dicarboxyethyl)-AMP => Fumarate. N6-(1,2-Dicarboxyethyl)-AMP <=> Fumarate + AMP (R01083, EC 4.3.2.2). Catalysed by adenylosuccinate lyase: TON_0929.
* L-Aspartate => N-Carbamoyl-L-aspartate. Carbamoyl phosphate + L-Aspartate <=> Orthophosphate + N-Carbamoyl-L-aspartate (R01397, EC 2.1.3.2). Catalysed by aspartate carbamoyltransferase catalytic subunit: TON_1437; aspartate carbamoyltransferase regulatory subunit: TON_1438.
